Organism: Amblyomma parvum. Proteins placed by automatic annotation (unreviewed entries).

Sub-pathway: hypotaurine from L-cysteine
Step 1 of 2: cysteine dioxygenase (EC 1.13.11.20). Genes: A0A023FXG6
  L-cysteine + O2 = 3-sulfino-L-alanine + H(+) [RHEA:20441]

Pathway: taurine biosynthesis (organosulfur biosynthesis) in Amblyomma parvum.
